Organism: Fragaria vesca subsp. Vesca
Source: Fvesca_vescaCyc enzyme list, placed on PMN pathways by enzyme name (computationally predicted pathway/genome database)

Steps:
1. ternatin C5 + 1-O-coumaroyl-β-D-glucose => ternatin C3 + D-glucopyranose (EC 2.3.1.-)
   enzyme: delphinidin 3-(6\"-malonyl)glucoside-3',5'-diglucoside 6\"'-p-coumaroyltransferase, encoded by FvH4_2g32860, FvH4_2g08900

Genes (2): FvH4_2g32860, FvH4_2g08900

Pathway name: ternatin C3 biosynthesis

Identifier: PWY-7280
Pathway class: Anthocyanin Biosynthesis
Linked pathways: ternatin C5 -> ternatin C5 biosynthesis
Expected taxonomic range: Magnoliopsida
Expected taxonomic range: Magnoliopsida
References: PMID 12482461, 14568080, 8991946, 9834153, 20054474

Summary (from the reference record of this pathway):
Ternatins are a group of 15 polyacetylated delphinidin glucosides that confer blue color to the petals of butterfly pea (Clitoria ternatea). The general structure of ternatins consists of malonylated delphinidin 3,3',5'-triglucosides having 3',5'-side chains with alternating D-glucose and p-coumaric acid units of varying lengths [PMID 8991946] [PMID 12482461]. Ternatins are categorized into three major groups, the A, B and D series that are characterized by either two D-glucose attached to the 3' and 5' position of the B-ring (A-series), a D-glucose and an acylated (p-coumaric acid) glucose chain (B-series) or two acylated glucose units (D-series) affixed to this position [PMID 9834153]. The variation of flower color depends on the chemical composition of the involved anthocyanins [PMID 20054474]. The blue flower color of butterfly-pea changes to other hues, such as mauve and white because of the lack of ternatins that contain acylated glucose units and an overall decreased content of anthocyanins [PMID 14568080]. The simplest ternatin is ternatin C5 (see ternatin C5 biosynthesis), which is the starting point for the formation of more complex ternatins, such as ternatin C3 (this pathway) and the most complex ternatin A1 and its intermediates. Ternatin C3 is an intermediate towards the formation of ternatin A1 which is formed through a series of acylation and glucosylation steps, however, the actual sequence and corresponding enzymes of this pathway remain to be characterized. The enzyme catalyzing the acylation of ternatin C5 to form ternatin C3 has been purified and cloned from petals of Clitoria ternatea and shown to belong to the class of serine carboxypeptide like acyltransferases utilizing 1-O-(4-coumaroyl)-β-D-glucose as acyl donor.
